Organism: Crocosphaera watsonii WH 8501. Proteins placed by automatic annotation (unreviewed entries).

Sub-pathway: IMP from 5-formamido-1-(5-phospho-D-ribosyl)imidazole-4-carboxamide
Step 1 of 1: IMP cyclohydrolase (EC 3.5.4.10); phosphoribosylaminoimidazolecarboxamide formyltransferase (EC 2.1.2.3). Genes: purH (CwatDRAFT_0942, Q4BW41)
  IMP + H2O = 5-formamido-1-(5-phospho-D-ribosyl)imidazole-4-carboxamide [RHEA:18445]
  (6R)-10-formyltetrahydrofolate + 5-amino-1-(5-phospho-beta-D-ribosyl)imidazole-4-carboxamide = 5-formamido-1-(5-phospho-D-ribosyl)imidazole-4-carboxamide + (6S)-5,6,7,8-tetrahydrofolate [RHEA:22192]

Sub-pathway: N(1)-(5-phospho-D-ribosyl)glycinamide from 5-phospho-alpha-D-ribose 1-diphosphate
Step 1 of 2: amidophosphoribosyltransferase (EC 2.4.2.14). Genes: purF (CwatDRAFT_4479, Q4C5Q6)
  5-phospho-beta-D-ribosylamine + L-glutamate + diphosphate = 5-phospho-alpha-D-ribose 1-diphosphate + L-glutamine + H2O [RHEA:14905]
Step 2 of 2: phosphoribosylamine--glycine ligase (EC 6.3.4.13). Genes: purD (CwatDRAFT_4899, Q4C751)
  5-phospho-beta-D-ribosylamine + glycine + ATP = N(1)-(5-phospho-beta-D-ribosyl)glycinamide + ADP + phosphate + H(+) [RHEA:17453]

Sub-pathway: N(2)-formyl-N(1)-(5-phospho-D-ribosyl)glycinamide from N(1)-(5-phospho-D-ribosyl)glycinamide (10-formyl THF route)
Step 1 of 1: phosphoribosylglycinamide formyltransferase 1 (EC 2.1.2.2). Genes: purN (CwatDRAFT_4940, Q4C6W9)
  N(1)-(5-phospho-beta-D-ribosyl)glycinamide + (6R)-10-formyltetrahydrofolate = N(2)-formyl-N(1)-(5-phospho-beta-D-ribosyl)glycinamide + (6S)-5,6,7,8-tetrahydrofolate + H(+) [RHEA:15053]

Sub-pathway: 5-amino-1-(5-phospho-D-ribosyl)imidazole from N(2)-formyl-N(1)-(5-phospho-D-ribosyl)glycinamide
Step 1 of 2: phosphoribosylformylglycinamidine synthase (EC 6.3.5.3). Genes: purL (CwatDRAFT_4475, Q4C5Q9), purS (CwatDRAFT_6486, Q4C9N8)
  N(2)-formyl-N(1)-(5-phospho-beta-D-ribosyl)glycinamide + L-glutamine + ATP + H2O = 2-formamido-N(1)-(5-O-phospho-beta-D-ribosyl)acetamidine + L-glutamate + ADP + phosphate + H(+) [RHEA:17129]
Step 1 of 2: phosphoribosylformylglycinamidine synthase (EC 6.3.5.3); glutaminase (EC 3.5.1.2). Genes: purQ (CwatDRAFT_6487, Q4C9N9)
  N(2)-formyl-N(1)-(5-phospho-beta-D-ribosyl)glycinamide + L-glutamine + ATP + H2O = 2-formamido-N(1)-(5-O-phospho-beta-D-ribosyl)acetamidine + L-glutamate + ADP + phosphate + H(+) [RHEA:17129]
  L-glutamine + H2O = L-glutamate + NH4(+) [RHEA:15889]
Step 2 of 2: phosphoribosylformylglycinamidine cyclo-ligase (EC 6.3.3.1). Genes: purM (CwatDRAFT_2767, Q4C0Z4)
  2-formamido-N(1)-(5-O-phospho-beta-D-ribosyl)acetamidine + ATP = 5-amino-1-(5-phospho-beta-D-ribosyl)imidazole + ADP + phosphate + H(+) [RHEA:23032]

Sub-pathway: 5-amino-1-(5-phospho-D-ribosyl)imidazole-4-carboxylate from 5-amino-1-(5-phospho-D-ribosyl)imidazole (N5-CAIR route)
Step 1 of 2: 5-(carboxyamino)imidazole ribonucleotide synthase (EC 6.3.4.18). Genes: purK (CwatDRAFT_3651, Q4C3J3)
  5-amino-1-(5-phospho-beta-D-ribosyl)imidazole + hydrogencarbonate + ATP = 5-carboxyamino-1-(5-phospho-D-ribosyl)imidazole + ADP + phosphate + 2 H(+) [RHEA:19317]
Step 2 of 2: 5-(carboxyamino)imidazole ribonucleotide mutase (EC 5.4.99.18). Genes: purE (CwatDRAFT_2211, Q4BXG7)
  5-carboxyamino-1-(5-phospho-D-ribosyl)imidazole + H(+) = 5-amino-1-(5-phospho-D-ribosyl)imidazole-4-carboxylate [RHEA:13193]

Sub-pathway: 5-amino-1-(5-phospho-D-ribosyl)imidazole-4-carboxamide from 5-amino-1-(5-phospho-D-ribosyl)imidazole-4-carboxylate
Step 1 of 2: phosphoribosylaminoimidazolesuccinocarboxamide synthase (EC 6.3.2.6). Genes: purC (CwatDRAFT_3060, Q4BYY6)
  5-amino-1-(5-phospho-D-ribosyl)imidazole-4-carboxylate + L-aspartate + ATP = (2S)-2-[5-amino-1-(5-phospho-beta-D-ribosyl)imidazole-4-carboxamido]succinate + ADP + phosphate + 2 H(+) [RHEA:22628]
Step 2 of 2: adenylosuccinate lyase (EC 4.3.2.2). Genes: CwatDRAFT_4168 (Q4C4Q5)
  N(6)-(1,2-dicarboxyethyl)-AMP = fumarate + AMP [RHEA:16853]
  (2S)-2-[5-amino-1-(5-phospho-beta-D-ribosyl)imidazole-4-carboxamido]succinate = 5-amino-1-(5-phospho-beta-D-ribosyl)imidazole-4-carboxamide + fumarate [RHEA:23920]

Pathway: IMP biosynthesis via de novo pathway (purine metabolism) in Crocosphaera watsonii WH 8501.
